A KEGG organism pathway
Organism: Saprolegnia parasitica (Eukaryotes > Protists > Stramenopiles > Oomycetes)
Derived from the reference map by orthology, which does not show that the pathway is active here.

[Interactions and regulation (reference wiring, genes placed by orthology)]
  SPRG_07596 [RAC1]/SPRG_17016 [RAC1] activates SPRG_01338 [PIK3CA_B_D] group (SPRG_01338 [PIK3CA_B_D], SPRG_03720 [PIK3CA_B_D], SPRG_03722 [PIK3CA_B_D], SPRG_18804 [PIK3CA_B_D]).
  SPRG_01338 [PIK3CA_B_D] group indirectly activates SPRG_07209 [AKT].

[Genes]
  SPRG_07596: Ras-like protein Rac1 [K04392]
  SPRG_17016: Ras-like protein Rac1 [K04392]
  SPRG_01338: hypothetical protein [K00922; EC 2.7.1.153]
  SPRG_03720: hypothetical protein [K00922; EC 2.7.1.153]
  SPRG_03722: hypothetical protein [K00922; EC 2.7.1.153]
  SPRG_18804: hypothetical protein [K00922; EC 2.7.1.153]
  SPRG_07209: AGC protein kinase [K04456; EC 2.7.11.1]
  SPRG_07981: CMGC/MAPK protein kinase [K04371; EC 2.7.11.24]
  SPRG_09413: CMGC/MAPK protein kinase [K04371; EC 2.7.11.24]
  SPRG_13491: CMGC/MAPK protein kinase [K04371; EC 2.7.11.24]
  SPRG_08302: TKL protein kinase

Name of this pathway: Toll-like receptor signaling pathway - Saprolegnia parasitica
KEGG pathway spar04620
Class: Organismal Systems > Immune system
